Intracellular oxygen transport

Organism: Sus scrofa
Source: Reactome R-SSC-8981607; GO: oxygen transport (GO:0015671)

Inferred computationally, by protein orthology, from the curated human pathway; names of forms and residue numbers follow that pathway's proteins.

Parent pathway: Transport of small molecules

References, PMID: 20933319, 15598495, 24811692, 27146058, 15804831, 24477516, 23388387, 27825818, 28393874, 22115833, 12475928, 24859377

Steps (the source gives no order; links and order are inferred where one step's product is used by another):

1. CYGB binds O2
Inputs: CYGB(Fe2+) dimer + 2 O2
Outputs: CYGB dimer:O2
Takes place in: cytosol
Where:
  CYGB(Fe2+) dimer = complex of 2 CYGB:ferroheme
  CYGB:ferroheme = complex of CYGB, ferroheme
  ferroheme = ferroheme b(2-)
  CYGB dimer:O2 = complex of 2 O2, CYGB(Fe2+) dimer
References, PMID: 14530264, 15299006, 11919282, 11893755
Leads to: step 2
Leads on, in another pathway, to: CYGB dioxygenates NO (in eNOS activation)

2. CYGB:O2 dissociates
Inputs: CYGB dimer:O2
Outputs: CYGB(Fe2+) dimer + 2 O2
Takes place in: cytosol
References, PMID: 14530264, 15299006, 11919282, 11893755
Leads to: step 1

3. Myoglobin binds oxygen
Inputs: O2 + MB:ferroheme b
Outputs: MB:ferroheme b:O2
Takes place in: cytosol
Where:
  MB:ferroheme b = complex of ferroheme, MB
  MB:ferroheme b:O2 = complex of O2, MB:ferroheme b
References, PMID: 5032105, 13584010, 15601759, 20675544
Leads to: step 4

4. Myoglobin:oxygen dissociates
Inputs: MB:ferroheme b:O2
Outputs: O2 + MB:ferroheme b
Takes place in: cytosol
References, PMID: 5032105, 23195625, 13584010, 15601759
Leads to: step 3

5. Neuroglobin binds oxygen
Inputs: O2 + NGB:ferroheme b
Outputs: NGB:ferroheme b:O2
Takes place in: cytosol
Where:
  NGB:ferroheme b = complex of NGB, ferroheme
  NGB:ferroheme b:O2 = complex of O2, NGB:ferroheme b
References, PMID: 19919085, 23160832, 18718500, 12962627, 22787149, 11429401, 11473128, 11029004
Leads to: step 6

6. Neuroglobin:oxygen dissociates
Inputs: NGB:ferroheme b:O2
Outputs: O2 + NGB:ferroheme b
Takes place in: cytosol
References, PMID: 11473128, 11429401, 11029004
Leads to: step 5

Genes (3): CYGB, MB, NGB